A KEGG organism pathway
Organism: Halanaeroarchaeum sp. HSR-CO (Prokaryotes > Archaea > Methanobacteriota > Halanaeroarchaeum)
Genes are placed on KEGG's reference pathway by orthology. The organism may not use every step.

Reactions
* trans-3-Chloro-2-propene-1-ol => trans-3-Chloroallyl aldehyde. trans-3-Chloro-2-propene-1-ol + NAD+ <=> trans-3-Chloroallyl aldehyde + NADH + H+ (R05233, EC 1.1.1.1). Catalysed by alcohol dehydrogenase: adhP (HSRCO_0454), adhP4 (HSRCO_2312).
* cis-3-Chloro-2-propene-1-ol => cis-3-Chloroallyl aldehyde. cis-3-Chloro-2-propene-1-ol + NAD+ <=> cis-3-Chloroallyl aldehyde + NADH + H+ (R05234, EC 1.1.1.1). Catalysed by alcohol dehydrogenase: adhP, adhP4.

The pathway described above: Chloroalkane and chloroalkene degradation - Halanaeroarchaeum sp. HSR-CO
KEGG pathway hahs00625
Class: Metabolism > Xenobiotics biodegradation and metabolism
